One subsystem of EMBL GEMs Gluconobacter morbifer G707, a genome-scale metabolic model of Gluconobacter morbifer G707: 41 reactions and 16 genes.
The model file names no subsystems; reactions are grouped by the subsystem or pathway that their identifiers have in BiGG, VMH, KEGG or MetaCyc, so a group may be only a fragment of its pathway.

1. 4 aminobutyrate reversible transport in via proton symport
   4-Aminobutanoate [extracellular space] + H+ [extracellular space] <=> 4-Aminobutanoate [cytosol] + H+ [cytosol]
   Genes: WP_040509431.1

2. Acetaldehyde reversible transport
   Acetaldehyde [extracellular space] <=> Acetaldehyde [cytosol]
   Genes: none (spontaneous)

3. 2 oxoglutarate reversible transport via symport
   2-Oxoglutarate [extracellular space] + H+ [extracellular space] <=> 2-Oxoglutarate [cytosol] + H+ [cytosol]
   Genes: WP_008852382.1

4. L arganine reversible transport via proton symport
   L-Arginine [extracellular space] + H+ [extracellular space] => L-Arginine [cytosol] + H+ [cytosol]
   Genes: WP_008851258.1

5. ARGtiDF
   L-Arginine [extracellular space] <=> L-Arginine [cytosol]
   Genes: WP_008852682.1

6. Aspartate transport via proton symport (2 H)
   L-Aspartate [extracellular space] + 2 H+ [extracellular space] => L-Aspartate [cytosol] + 2 H+ [cytosol]
   Genes: WP_008852869.1

7. Benzoate transport (diffusion)
   Benzoate [extracellular space] <=> Benzoate [cytosol]
   Genes: none (spontaneous)

8. CO2 transporter via diffusion
   CO2 [extracellular space] <=> CO2 [cytosol]
   Genes: none (spontaneous)

9. Deoxyadenosine transport in via proton symport
   Deoxyadenosine [extracellular space] + H+ [extracellular space] => Deoxyadenosine [cytosol] + H+ [cytosol]
   Genes: WP_008850736.1 or WP_008851062.1

10. Deoxycytidine transport in via proton symport
   Deoxycytidine [extracellular space] + H+ [extracellular space] => Deoxycytidine [cytosol] + H+ [cytosol]
   Genes: WP_008850736.1

11. Deoxyuridine transport in via proton symport
   Deoxyuridine [extracellular space] + H+ [extracellular space] => Deoxyuridine [cytosol] + H+ [cytosol]
   Genes: WP_008850736.1

12. Ethanolamine transport via diffusion  extracellular
   Ethanolamine [extracellular space] <=> Ethanolamine [cytosol]

13. Fumarate transport via proton symport (2 H)
   Fumarate [extracellular space] + 2 H+ [extracellular space] => Fumarate [cytosol] + 2 H+ [cytosol]
   Genes: WP_008852869.1

14. D-glucose transport in via proton symport
   D-Glucose [extracellular space] + H+ [extracellular space] => D-Glucose [cytosol] + H+ [cytosol]
   Genes: WP_008850193.1 or WP_040507522.1

15. Glyceraldehyde facilitated diffusion
   D-Glyceraldehyde [extracellular space] <=> D-Glyceraldehyde [cytosol]
   Genes: WP_083813610.1

16. Glycolate transport via proton symport, reversible
   Glycolate [extracellular space] + H+ [extracellular space] <=> Glycolate [cytosol] + H+ [cytosol]

17. Glycerol transport via channel
   Glycerol [cytosol] <=> Glycerol [extracellular space]
   Genes: WP_008850957.1 or WP_083813610.1

18. Guanosine transport in via proton symport
   Guanosine [extracellular space] + H+ [extracellular space] => Guanosine [cytosol] + H+ [cytosol]
   Genes: WP_008851062.1

19. Guanine reversible transport via proton symport
   Guanine [extracellular space] + H+ [extracellular space] => Guanine [cytosol] + H+ [cytosol]
   Genes: WP_040509120.1

20. H2O transport via diffusion
   H2O [extracellular space] <=> H2O [cytosol]
   Genes: none (spontaneous)

21. H2St
   Hydrogen sulfide [extracellular space] <=> Hydrogen sulfide [cytosol]
   Genes: none (spontaneous)

22. Hypoxanthine reversible transport via proton symport
   H+ [extracellular space] + Hypoxanthine [extracellular space] => H+ [cytosol] + Hypoxanthine [cytosol]
   Genes: WP_040509120.1

23. L-idonate transport via proton symport, reversible, EC 3.6.3
   H+ [extracellular space] + L-Idonate [extracellular space] <=> H+ [cytosol] + L-Idonate [cytosol]
   Genes: WP_040507431.1

24. L lactate reversible transport via proton symport
   H+ [extracellular space] + L-Lactate [extracellular space] <=> H+ [cytosol] + L-Lactate [cytosol]
   Genes: WP_040507337.1

25. LYStiDF
   L-Lysine [extracellular space] <=> L-Lysine [cytosol]
   Genes: WP_008852682.1

26. Malate transport via proton symport (2 H)
   2 H+ [extracellular space] + L-Malate [extracellular space] => 2 H+ [cytosol] + L-Malate [cytosol]
   Genes: WP_008852869.1

27. Ammonia reversible transport
   Ammonium [extracellular space] <=> Ammonium [cytosol]
   Genes: none (spontaneous)

28. NMN permease
   NMN [extracellular space] => NMN [cytosol]
   Genes: WP_008851701.1

29. NO transport (diffusion)
   Nitric oxide [extracellular space] <=> Nitric oxide [cytosol]

30. O2 transport  diffusion
   O2 [extracellular space] <=> O2 [cytosol]
   Genes: none (spontaneous)

31. L proline reversible transport via proton symport
   H+ [extracellular space] + L-Proline [extracellular space] <=> H+ [cytosol] + L-Proline [cytosol]
   Genes: WP_040509431.1

32. Na+/Proline-L symporter
   Sodium [extracellular space] + L-Proline [extracellular space] => Sodium [cytosol] + L-Proline [cytosol]
   Genes: WP_050801479.1

33. Pyruvate transport in via proton symport
   H+ [extracellular space] + Pyruvate [extracellular space] <=> H+ [cytosol] + Pyruvate [cytosol]
   Genes: WP_040507337.1

34. Spermidine transport out via proton antiport
   Spermidine [cytosol] + H+ [extracellular space] => H+ [cytosol] + Spermidine [extracellular space]

35. Succinate transport via proton symport (2 H)
   2 H+ [extracellular space] + Succinate [extracellular space] => 2 H+ [cytosol] + Succinate [cytosol]
   Genes: WP_008852869.1

36. Succinate transport via proton symport
   H+ [extracellular space] + Succinate [extracellular space] <=> H+ [cytosol] + Succinate [cytosol]

37. Urea transport via facilitate diffusion
   Urea [extracellular space] <=> Urea [cytosol]
   Genes: WP_083813610.1

38. Uridine transport in via proton symport
   H+ [extracellular space] + Uridine [extracellular space] => H+ [cytosol] + Uridine [cytosol]
   Genes: WP_008850736.1

39. Xanthosine transport in via proton symport
   H+ [extracellular space] + Xanthosine [extracellular space] <=> H+ [cytosol] + Xanthosine [cytosol]
   Genes: WP_008851062.1

40. Ornithine transport via diffusion
   Ornithine [extracellular space] <=> Ornithine [cytosol]
   Genes: WP_008852682.1

41. Putrescine/ornithine antiporter
   Ornithine [cytosol] + Putrescine [extracellular space] <=> Putrescine [cytosol] + Ornithine [extracellular space]
   Genes: WP_008852682.1

Genes: WP_040509431.1, WP_008852382.1, WP_008851258.1, WP_008852682.1, WP_008852869.1, WP_008850736.1, WP_008851062.1, WP_008850193.1, WP_040507522.1, WP_083813610.1, WP_008850957.1, WP_040509120.1, WP_040507431.1, WP_040507337.1, WP_008851701.1, WP_050801479.1

Subsystem: Transport, extracellular